A KEGG organism pathway
Organism: Phragmites australis (common reed) (Eukaryotes > Plants > Monocots > Grass family)
The steps and any description are KEGG's general ones. This genome's genes are matched to them by orthology.

[Reactions]
- L-Aspartate => 4-Phospho-L-aspartate. ATP + L-Aspartate <=> ADP + 4-Phospho-L-aspartate (R00480, EC 2.7.2.4). Catalysed by aspartate kinase: 133909521, 133913784, 133915006; bifunctional aspartokinase / homoserine dehydrogenase 1: 133895353, 133897199, 133901620.
- Sulfate => Adenylyl sulfate. ATP + Sulfate <=> Diphosphate + Adenylyl sulfate (R00529, EC 2.7.7.4). Catalysed by 3'-phosphoadenosine 5'-phosphosulfate synthase: 133889302, 133913284, 133915473, 133923831.
- Pyruvate + L-Aspartate 4-semialdehyde => (2S,4S)-4-Hydroxy-2,3,4,5-tetrahydrodipicolinate. L-Aspartate 4-semialdehyde + Pyruvate <=> (2S,4S)-4-Hydroxy-2,3,4,5-tetrahydrodipicolinate + H2O (R10147, EC 4.3.3.7). Catalysed by 4-hydroxy-tetrahydrodipicolinate synthase: 133908883.
- (2S,4S)-4-Hydroxy-2,3,4,5-tetrahydrodipicolinate => 2,3,4,5-Tetrahydrodipicolinate. 2,3,4,5-Tetrahydrodipicolinate + NAD+ + H2O <=> (2S,4S)-4-Hydroxy-2,3,4,5-tetrahydrodipicolinate + NADH + H+ (R04198, EC 1.17.1.8). Catalysed by 4-hydroxy-tetrahydrodipicolinate reductase: 133916529, 133922175.
- (2S,4S)-4-Hydroxy-2,3,4,5-tetrahydrodipicolinate => 2,3,4,5-Tetrahydrodipicolinate. 2,3,4,5-Tetrahydrodipicolinate + NADP+ + H2O <=> (2S,4S)-4-Hydroxy-2,3,4,5-tetrahydrodipicolinate + NADPH + H+ (R04199, EC 1.17.1.8). Catalysed by 4-hydroxy-tetrahydrodipicolinate reductase: 133916529, 133922175.

[Other genes on the map]
- 133911253: uncharacterized protein LOC133911253 isoform X1 [K00133; EC 1.2.1.11]
- 133915391: uncharacterized protein LOC133915391 [K00133; EC 1.2.1.11]

Name of this pathway: Monobactam biosynthesis - Phragmites australis (common reed)
KEGG pathway paua00261
Class: Metabolism > Biosynthesis of other secondary metabolites
